MapMan bin: Protein homeostasis > ubiquitin-proteasome system > membrane-associated protein degradation > ER-associated protein degradation (ERAD) > delivery to proteasome > ubiquitin shuttling factor (RAD23)
Species: Schrenkiella parvula
Database: MapMan bin assignment (PLAZA 5.0)
Identifier: 19.2.4.2.4.1
Parent bin: Protein homeostasis > ubiquitin-proteasome system > membrane-associated protein degradation > ER-associated protein degradation (ERAD) > delivery to proteasome

Genes assigned to this bin (4):
Sp7g03580, Sp3g01570, Sp5g34720, Sp1g14430
